Organism: Solanum tuberosum
Source: MapMan bin assignment (PLAZA 5.0)

Genes assigned to this bin (2):
- PGSC0003DMG401017405
- PGSC0003DMG402017405

MapMan bin: External stimuli response > temperature > cold response > cold sensor (COLD1)
Identifier: 26.4.3.1
Parent bin: External stimuli response > temperature > cold response
